Protein neddylation in Rhizophagus irregularis DAOM 197198w

Class: Protein modification. Proteins placed by automatic annotation (unreviewed entries).

Other members. Genes: RirG_014620 (A0A015KFP7), RirG_079850 (A0A015MWX7)
